A KEGG organism pathway
Organism: Rothia dentocariosa (Prokaryotes > Bacteria > Actinomycetota > Rothia)
The steps and any description are KEGG's general ones. This genome's genes are matched to them by orthology.

Reaction sequence 1:
(1) Phosphoenolpyruvate + D-Erythrose 4-phosphate => 2-Dehydro-3-deoxy-D-arabino-heptonate 7-phosphate. Phosphoenolpyruvate + D-Erythrose 4-phosphate + H2O <=> 2-Dehydro-3-deoxy-D-arabino-heptonate 7-phosphate + Orthophosphate (R01826, EC 2.5.1.54). Catalysed by 3-deoxy-7-phosphoheptulonate synthase: HMPREF0733_11656.
(2) 2-Dehydro-3-deoxy-D-arabino-heptonate 7-phosphate => 3-Dehydroquinate. 2-Dehydro-3-deoxy-D-arabino-heptonate 7-phosphate <=> 3-Dehydroquinate + Orthophosphate (R03083, EC 4.2.3.4). Catalysed by 3-dehydroquinate synthase: aroB (HMPREF0733_11998).
(3) 3-Dehydroquinate <=> 3-Dehydroshikimate. 3-Dehydroquinate <=> 3-Dehydroshikimate + H2O (R03084, EC 4.2.1.10). Catalysed by 3-dehydroquinate dehydratase II: aroQ (HMPREF0733_10468).
(4) 3-Dehydroshikimate <=> Shikimate. Shikimate + NADP+ <=> 3-Dehydroshikimate + NADPH + H+ (R02413, EC 1.1.1.25). Catalysed by shikimate dehydrogenase: HMPREF0733_10885.
(5) Shikimate => Shikimate 3-phosphate. ATP + Shikimate <=> ADP + Shikimate 3-phosphate (R02412, EC 2.7.1.71). Catalysed by shikimate kinase: aroK (HMPREF0733_11999).
(6) Shikimate 3-phosphate <=> 5-O-(1-Carboxyvinyl)-3-phosphoshikimate. Phosphoenolpyruvate + Shikimate 3-phosphate <=> Orthophosphate + 5-O-(1-Carboxyvinyl)-3-phosphoshikimate (R03460, EC 2.5.1.19). Catalysed by 3-phosphoshikimate 1-carboxyvinyltransferase: aroA (HMPREF0733_10031).
(7) 5-O-(1-Carboxyvinyl)-3-phosphoshikimate => Chorismate. 5-O-(1-Carboxyvinyl)-3-phosphoshikimate <=> Chorismate + Orthophosphate (R01714, EC 4.2.3.5). Catalysed by chorismate synthase: aroC (HMPREF0733_12000).

Reaction sequence 2:
(1) Chorismate => Anthranilate. Chorismate + Ammonia <=> Anthranilate + Pyruvate + H2O (R00985, EC 4.1.3.27). Catalysed by anthranilate synthase component I: trpE (HMPREF0733_11818). Alternatively: Chorismate + L-Glutamine <=> Anthranilate + Pyruvate + L-Glutamate (R00986, EC 4.1.3.27). Catalysed by anthranilate synthase component I: trpE.
(2) Anthranilate <=> N-(5-Phospho-D-ribosyl)anthranilate. N-(5-Phospho-D-ribosyl)anthranilate + Diphosphate <=> Anthranilate + 5-Phospho-alpha-D-ribose 1-diphosphate (R01073, EC 2.4.2.18). Catalysed by anthranilate phosphoribosyltransferase: trpD (HMPREF0733_11931).
(3) N-(5-Phospho-D-ribosyl)anthranilate <=> 1-(2-Carboxyphenylamino)-1-deoxy-D-ribulose 5-phosphate (R03509, EC 5.3.1.24). Catalysed by phosphoribosyl isomerase A: HMPREF0733_11594.
(4) 1-(2-Carboxyphenylamino)-1-deoxy-D-ribulose 5-phosphate <=> Indoleglycerol phosphate. 1-(2-Carboxyphenylamino)-1-deoxy-D-ribulose 5-phosphate <=> Indoleglycerol phosphate + CO2 + H2O (R03508, EC 4.1.1.48). Catalysed by indole-3-glycerol phosphate synthase: trpC (HMPREF0733_11821).
(5) Indoleglycerol phosphate <=> L-Tryptophan. L-Serine + Indoleglycerol phosphate <=> L-Tryptophan + D-Glyceraldehyde 3-phosphate + H2O (R02722, EC 4.2.1.20). Catalysed by tryptophan synthase alpha chain: trpA (HMPREF0733_11823); tryptophan synthase beta chain: trpB (HMPREF0733_11822).

Reaction sequence 3:
(1) Chorismate <=> Prephenate (R01715, EC 5.4.99.5). Catalysed by chorismate mutase: HMPREF0733_10069.
(2) Prephenate => Phenylpyruvate. Prephenate <=> Phenylpyruvate + H2O + CO2 (R01373, EC 4.2.1.51). Catalysed by prephenate dehydratase: HMPREF0733_10755.
(3) Phenylpyruvate <=> L-Phenylalanine. L-Phenylalanine + 2-Oxoglutarate <=> Phenylpyruvate + L-Glutamate (R00694, EC 2.6.1.1, 2.6.1.9). Catalysed by aspartate aminotransferase: aspC (HMPREF0733_10350); histidinol-phosphate aminotransferase: HMPREF0733_10626.

Reaction sequence 4:
(1) Chorismate <=> Prephenate. Reaction R01715 (HMPREF0733_10069), as in step 1 of reaction sequence 3.
(2) Prephenate <=> 3-(4-Hydroxyphenyl)pyruvate. Prephenate + NAD+ <=> 3-(4-Hydroxyphenyl)pyruvate + CO2 + NADH + H+ (R01728, EC 1.3.1.12). Catalysed by prephenate dehydrogenase: HMPREF0733_11630.
(3) 3-(4-Hydroxyphenyl)pyruvate <=> L-Tyrosine. L-Tyrosine + 2-Oxoglutarate <=> 3-(4-Hydroxyphenyl)pyruvate + L-Glutamate (R00734, EC 2.6.1.1, 2.6.1.9). Catalysed by aspartate aminotransferase: aspC; histidinol-phosphate aminotransferase: HMPREF0733_10626.

Further reactions:
- L-Arogenate => L-Phenylalanine. L-Arogenate <=> L-Phenylalanine + H2O + CO2 (R00691, EC 4.2.1.51). Catalysed by prephenate dehydratase: HMPREF0733_10755.
- Indoleglycerol phosphate <=> Indole. Indoleglycerol phosphate <=> Indole + D-Glyceraldehyde 3-phosphate (R02340, EC 4.2.1.20). Catalysed by tryptophan synthase alpha chain: trpA; tryptophan synthase beta chain: trpB.
- Indole => L-Tryptophan. L-Serine + Indole <=> L-Tryptophan + H2O (R00674, EC 4.2.1.20). Catalysed by tryptophan synthase alpha chain: trpA; tryptophan synthase beta chain: trpB.

Name of this pathway: Phenylalanine, tyrosine and tryptophan biosynthesis - Rothia dentocariosa
KEGG pathway rdn00400
Class: Metabolism > Amino acid metabolism

Modules complete in this genome:
- Shikimate pathway, phosphoenolpyruvate + erythrose-4P => chorismate (M00022)
